Propanoate metabolism in Prevotella vespertina
Subsystem of 2608404.3 (emmamglass/ProbioticsAndWomensHealth), a genome-scale metabolic model of Prevotella vespertina. It holds 3 reactions and 3 genes.
The model file names no subsystems; reactions are grouped by the subsystem or pathway that their identifiers have in BiGG, VMH, KEGG or MetaCyc, so a group may be only a fragment of its pathway.
Identifiers like pje:CRM71_07115 are KEGG genes, often of other species, which seem to stand in for this genome's matching genes.

- CoA + 2-Oxobutyrate <=> Formate + Propionyl-CoA in the cytosol. 2-Oxobutanoate formate lyase (EC 2.3.1.-, 2.3.1.54), encoded by pje:CRM71_07115.
- Phosphate + Propionyl-CoA <=> Propionyl phosphate + CoA in the cytosol. PTAALT-RXN (EC 2.3.1.-, 2.3.1.222, 2.3.1.8), encoded by pje:CRM71_07170.
- Propionate + ATP <=> ADP + Propionyl phosphate in the cytosol. ATP:propanoate phosphotransferase (EC 2.7.2.1, 2.7.2.15), encoded by pdn:HMPREF9137_0319.

Genes: pje:CRM71_07170, pje:CRM71_07115, pdn:HMPREF9137_0319